Organism: Cruoricaptor ignavus M1214, genome GCF_014961145.1 (Bacteroidota); 19 of 26 orthologous groups of one pathway present.

- AlaS, Alanyl-tRNA synthetase (COG0013; EC 6.1.1.7): IMZ16_RS00500 (WP_193440048.1, 885 aa)
  tRNA(Ala) + L-alanine + ATP = L-alanyl-tRNA(Ala) + AMP + diphosphate
- AsnS, Aspartyl/asparaginyl-tRNA synthetase (COG0017; EC 6.1.1.22): IMZ16_RS02880 (WP_193440412.1, 482 aa)
  tRNA(Asn) + L-asparagine + ATP = L-asparaginyl-tRNA(Asn) + AMP + diphosphate + H(+)
- ArgS, Arginyl-tRNA synthetase (COG0018; EC 6.1.1.19): IMZ16_RS03310 (WP_193440483.1, 587 aa)
  tRNA(Arg) + L-arginine + ATP = L-arginyl-tRNA(Arg) + AMP + diphosphate
- AspS, Aspartyl-tRNA synthetase (COG0173; EC 6.1.1.12): IMZ16_RS04940 (WP_193440727.1, 582 aa)
  tRNA(Asp) + L-aspartate + ATP = L-aspartyl-tRNA(Asp) + AMP + diphosphate
- CysS, Cysteinyl-tRNA synthetase (COG0215; EC 6.1.1.16): IMZ16_RS04755 (WP_193440699.1, 486 aa)
  tRNA(Cys) + L-cysteine + ATP = L-cysteinyl-tRNA(Cys) + AMP + diphosphate
- GRS1, Glycyl-tRNA synthetase (COG0423; EC 6.1.1.14): IMZ16_RS06885 (WP_193439428.1, 513 aa)
  tRNA(Gly) + glycine + ATP = glycyl-tRNA(Gly) + AMP + diphosphate
- HisS, Histidyl-tRNA synthetase (COG0124; EC 6.1.1.21): IMZ16_RS01500 (WP_193440212.1, 451 aa)
  tRNA(His) + L-histidine + ATP = L-histidyl-tRNA(His) + AMP + diphosphate + H(+)
- IleS, Isoleucyl-tRNA synthetase (COG0060; EC 6.1.1.5): IMZ16_RS05585 (WP_193439216.1, 1169 aa)
  tRNA(Ile) + L-isoleucine + ATP = L-isoleucyl-tRNA(Ile) + AMP + diphosphate
- LeuS, Leucyl-tRNA synthetase (COG0495; EC 6.1.1.4): IMZ16_RS04620 (WP_193440682.1, 947 aa)
  tRNA(Leu) + L-leucine + ATP = L-leucyl-tRNA(Leu) + AMP + diphosphate
- LysU, Lysyl-tRNA synthetase (class II) (COG1190; EC 6.1.1.6): IMZ16_RS01515 (WP_193440215.1, 565 aa)
  tRNA(Lys) + L-lysine + ATP = L-lysyl-tRNA(Lys) + AMP + diphosphate
- MetG, Methionyl-tRNA synthetase (COG0143; EC 6.1.1.10): IMZ16_RS00125 (WP_193439982.1, 676 aa)
  tRNA(Met) + L-methionine + ATP = L-methionyl-tRNA(Met) + AMP + diphosphate
- PheS, Phenylalanyl-tRNA synthetase alpha subunit (COG0016; EC 6.1.1.20): IMZ16_RS03700 (WP_193440541.1, 336 aa)
  tRNA(Phe) + L-phenylalanine + ATP = L-phenylalanyl-tRNA(Phe) + AMP + diphosphate + H(+)
- PheT, Phenylalanyl-tRNA synthetase beta subunit (COG0072; EC 6.1.1.20): IMZ16_RS01570 (WP_193440225.1, 799 aa)
  tRNA(Phe) + L-phenylalanine + ATP = L-phenylalanyl-tRNA(Phe) + AMP + diphosphate + H(+)
- ProS, Prolyl-tRNA synthetase (COG0442; EC 6.1.1.15): IMZ16_RS02935 (WP_193440421.1, 491 aa)
  tRNA(Pro) + L-proline + ATP = L-prolyl-tRNA(Pro) + AMP + diphosphate
- SerS, Seryl-tRNA synthetase (COG0172; EC 6.1.1.11): IMZ16_RS05770 (WP_193439246.1, 422 aa)
  (1) tRNA(Ser) + L-serine + ATP = L-seryl-tRNA(Ser) + AMP + diphosphate + H(+). (2) tRNA(Sec) + L-serine + ATP = L-seryl-tRNA(Sec) + AMP + diphosphate + H(+)
- TrpS, Tryptophanyl-tRNA synthetase (COG0180; EC 6.1.1.2): IMZ16_RS05610 (WP_193439221.1, 322 aa)
  tRNA(Trp) + L-tryptophan + ATP = L-tryptophyl-tRNA(Trp) + AMP + diphosphate + H(+)
- TyrS, Tyrosyl-tRNA synthetase (COG0162; EC 6.1.1.1): IMZ16_RS03010 (WP_193440435.1, 431 aa)
  tRNA(Tyr) + L-tyrosine + ATP = L-tyrosyl-tRNA(Tyr) + AMP + diphosphate + H(+)
- ThrS, Threonyl-tRNA synthetase (COG0441; EC 6.1.1.3): IMZ16_RS00770 (WP_193440092.1, 645 aa)
  tRNA(Thr) + L-threonine + ATP = L-threonyl-tRNA(Thr) + AMP + diphosphate + H(+)
- ValS, Valyl-tRNA synthetase (COG0525; EC 6.1.1.9): IMZ16_RS08985 (WP_193439755.1, 872 aa)
  tRNA(Val) + L-valine + ATP = L-valyl-tRNA(Val) + AMP + diphosphate
Not found in this genome: GatA (COG0154), GatB (COG0064), GatC (COG0721), GlyS (COG0751), GlyQ (COG0752), LysS (COG1384), SepRS (COG2024)

Pathway or system: Aminoacyl-tRNA synthetases.
